L-methionine biosynthesis via salvage pathway in Buchananella hordeovulneris

Class: Amino-acid biosynthesis. Proteins placed by automatic annotation (unreviewed entries).

Other members. Genes: BSZ40_09325 (A0A1Q5PU97)
